L-proline biosynthesis in Porphyra umbilicalis

Class: Amino-acid biosynthesis. Proteins placed by automatic annotation (unreviewed entries).

Sub-pathway: L-glutamate 5-semialdehyde from L-ornithine
Step 1 of 1: ornithine aminotransferase (EC 2.6.1.13). Genes: BU14_0262s0019 (A0A1X6P1Z3)
  a 2-oxocarboxylate + L-ornithine = L-glutamate 5-semialdehyde + an L-alpha-amino acid [RHEA:13877]
